Organism: Vreelandella andesensis. Proteins placed by automatic annotation (unreviewed entries).

Sub-pathway: D-glyceraldehyde 3-phosphate and glycerone phosphate from D-glucose
Step 2 of 4: glucose-6-phosphate isomerase (EC 5.3.1.9). Genes: pgi (ELY33_04885, A0A3S0XY50), pgi (ELY33_17365, A0A433KEB9)
  alpha-D-glucose 6-phosphate = beta-D-fructose 6-phosphate [RHEA:11816]
Step 3 of 4: diphosphate--fructose-6-phosphate 1-phosphotransferase (EC 2.7.1.90). Genes: pfp (ELY33_15790, A0A3S0XQC8)
  beta-D-fructose 6-phosphate + diphosphate = beta-D-fructose 1,6-bisphosphate + phosphate + H(+) [RHEA:13613]
Step 4 of 4: fructose-bisphosphate aldolase (EC 4.1.2.13). Genes: ELY33_08185 (A0A433KM87)
  beta-D-fructose 1,6-bisphosphate = D-glyceraldehyde 3-phosphate + dihydroxyacetone phosphate [RHEA:14729]

Sub-pathway: D-glyceraldehyde 3-phosphate from glycerone phosphate
Step 1 of 1: triose-phosphate isomerase (EC 5.3.1.1). Genes: tpiA (ELY33_08390, A0A433KM49)
  D-glyceraldehyde 3-phosphate = dihydroxyacetone phosphate [RHEA:18585]

Sub-pathway: pyruvate from D-glyceraldehyde 3-phosphate
Step 2 of 5: phosphoglycerate kinase (EC 2.7.2.3). Genes: pgk (ELY33_08180, A0A3S0W3U2)
  (2R)-3-phosphoglycerate + ATP = (2R)-3-phospho-glyceroyl phosphate + ADP [RHEA:14801]
Step 3 of 5: phosphoglycerate mutase (2,3-diphosphoglycerate-dependent) (EC 5.4.2.11); phosphoglycerate mutase (2,3-diphosphoglycerate-independent) (EC 5.4.2.12). Genes: gpmI (ELY33_09620, A0A3S0Y1S6)
  (2R)-2-phosphoglycerate = (2R)-3-phosphoglycerate [RHEA:15901]
Step 4 of 5: phosphopyruvate hydratase (EC 4.2.1.11). Genes: eno (ELY33_11935, A0A3S0Y187)
  (2R)-2-phosphoglycerate = phosphoenolpyruvate + H2O [RHEA:10164]
Step 5 of 5: pyruvate kinase (EC 2.7.1.40). Genes: pyk (ELY33_16225, A0A3S0YQ70), pyk (ELY33_04875, A0A3S0YYX4)
  pyruvate + ATP = phosphoenolpyruvate + ADP + H(+) [RHEA:18157]

Pathway: glycolysis (carbohydrate degradation) in Vreelandella andesensis.
